Organism: Malikia spinosa. Proteins placed by automatic annotation (unreviewed entries).

Member: tRNA (guanine(46)-N(7))-methyltransferase (EC 2.1.1.33). Genes: trmB (C6P61_13800, A0A2S9KBV2)
  guanosine(46) in tRNA + S-adenosyl-L-methionine = N(7)-methylguanosine(46) in tRNA + S-adenosyl-L-homocysteine [RHEA:42708]

Pathway: N(7)-methylguanine-tRNA biosynthesis (trna modification) in Malikia spinosa.
